Organism: Pseudonocardia bannensis. Proteins placed by automatic annotation (unreviewed entries).

Sub-pathway: D-glyceraldehyde 3-phosphate and beta-D-fructose 6-phosphate from D-ribose 5-phosphate and D-xylulose 5-phosphate (non-oxidative stage)
Step 2 of 3: transaldolase (EC 2.2.1.2). Genes: tal (HF519_22685, A0A848DP90)
  D-sedoheptulose 7-phosphate + D-glyceraldehyde 3-phosphate = D-erythrose 4-phosphate + beta-D-fructose 6-phosphate [RHEA:17053]

Sub-pathway: D-ribulose 5-phosphate from D-glucose 6-phosphate (oxidative stage)
Step 1 of 3: glucose-6-phosphate dehydrogenase (NADP(+)) (EC 1.1.1.49); glucose-6-phosphate dehydrogenase [NAD(P)(+)] (EC 1.1.1.363). Genes: zwf (HF519_02690, A0A848DD11), zwf (HF519_22675, A0A848DPL4), zwf (HF519_25490, A0A848DQP6)
  D-glucose 6-phosphate + NADP(+) = 6-phospho-D-glucono-1,5-lactone + NADPH + H(+) [RHEA:15841]
Step 2 of 3: 6-phosphogluconolactonase (EC 3.1.1.31). Genes: pgl (HF519_22665, A0A848DP96)
  6-phospho-D-glucono-1,5-lactone + H2O = 6-phospho-D-gluconate + H(+) [RHEA:12556]
Step 3 of 3: phosphogluconate dehydrogenase (NADP(+)-dependent, decarboxylating) (EC 1.1.1.44). Genes: gndA (HF519_01045, A0A848DAA3)
  6-phospho-D-gluconate + NADP(+) = D-ribulose 5-phosphate + CO2 + NADPH [RHEA:10116]

Pathway: pentose phosphate pathway (carbohydrate degradation) in Pseudonocardia bannensis.
